Pathway: Two-component system - Deinococcus gobiensis
KEGG pathway dgo02020
Organism: Deinococcus gobiensis (Prokaryotes > Bacteria > Deinococcota > Deinococcus)
Derived from the reference map by orthology, which does not show that the pathway is active here.
Class: Environmental Information Processing > Signal transduction

## Interactions and regulation (reference wiring, genes placed by orthology)
DGo_CA2392 [phoB1] induces expression of DGo_CA0585 [ALP].
Potassium cation activates kdpD.
DGo_CA2696 [desK] activates DGo_CA2695 [desR] by phosphorylation.
DGo_PA0018 [chpA] activates DGo_PA0013 [pilH] by phosphorylation.

## Genes
DGo_CA2392: Two component transcriptional regulator, winged helix family [K07658]
DGo_CA0585: alkaline phosphatase [K01077; EC 3.1.3.1]
DGo_CA1151: ABC-type phosphate transport system, periplasmic component, PstS [K02040]
DGo_CA1186: Peptidase S1 and S6, chymotrypsin/Hap [K04771; EC 3.4.21.107]
DGo_CA2420: Peptidase S1 and S6, chymotrypsin/Hap [K04771; EC 3.4.21.107]
DGo_CA2609: Trypsin-like peptidase and PDZ domain protein [K04771; EC 3.4.21.107]
DGo_CA0101: Two component transcriptional regulator, winged helix family [K07665]
kdpD (DGo_CA0646): Potassium-transporting ATPase, D subunit [K07646; EC 2.7.13.3]
kdpA (DGo_CA0649): Potassium-transporting ATPase, A subunit [K01546]
kdpB (DGo_CA0648): Potassium-transporting ATPase B chain [K01547; EC 7.2.2.6]
kdpC (DGo_CA0647): Potassium-transporting ATPase C chain [K01548]
DGo_CA2199: hypothetical protein [K07793]
DGo_CA2198: Integral membrane protein [K07794]
DGo_CA2197: hypothetical protein [K07795]
DGo_CA2237: TRAP-T family transporter, periplasmic binding protein [K07795]
DGo_PA0141: Trap-t family transporter, periplasmic binding protein [K07795]
DGo_CA0334: Cytochrome oxidase assembly protein, CtaA [K02259; EC 1.17.99.9]
dnaA (DGo_CA0001): Chromosomal replication initiator protein dnaA [K02313]
DGo_CA2823: hypothetical protein [K18353]
DGo_CA1525: Citrate lyase subunit beta-like protein [K01644; EC 4.1.3.34]
DGo_CA2499: Malate dehydrogenase [K00027; EC 1.1.1.38]
DGo_CA1808: ABC-type Na+ transport system, ATPase component [K09697; EC 7.2.2.4]
natB (DGo_CA1809): ABC-type Na+ efflux pump, permease component [K09696]
DGo_CA1185: Transcriptional regulator, LuxR family [K07684]
DGo_PA0117: Transcription factor [K07684]
DGo_CA2696: Putative signal transduction histidine kinase [K07778; EC 2.7.13.3]
DGo_CA2695: Response regulator receiver domain protein [K07693]
DGo_CA0684: hypothetical protein [K07346]
DGo_PB0283: Pilus chaperone protein, putative [K07346]
DGo_CA0685: hypothetical protein [K07347]
DGo_PB0282: hypothetical protein [K07347]
DGo_CA0401: Nitrogen regulatory protein P-II [K04751]
DGo_CA1035: putative Glutamate--ammonia ligase [K01915; EC 6.3.1.2]
DGo_CA1036: putative Glutamate--ammonia ligase [K01915; EC 6.3.1.2]
atoB (DGo_CA1206): Acetyl-CoA C-acetyltransferase [K00626; EC 2.3.1.9]
thl (DGo_CA2275): Acetyl-CoA acetyltransferase [K00626; EC 2.3.1.9]
DGo_CA0355: C4-dicarboxylate transport protein [K11103]
DGo_CA2883: hypothetical protein [K02650]
hofG (DGo_PB0158): Tfp pilus assembly protein major pilin PilA-like protein [K02650]
DGo_PB0159: hypothetical protein [K02650]
DGo_PB0160: hypothetical protein [K02650]
DGo_PB0161: hypothetical protein [K02650]
DGo_PB0162: hypothetical protein [K02650]
DGo_PB0163: hypothetical protein [K02650]
DGo_PB0164: hypothetical protein [K02650]
DGo_PB0186: hypothetical protein [K02650]
DGo_PB0103: MCP methyltransferase/methylesterase, CheR/CheB with PAS/PAC sensor [K13924; EC 2.1.1.80, 3.1.1.61]
cheB (DGo_PB0105): Protein-glutamate methylesterase CheB [K03412; EC 3.1.1.61, 3.5.1.44]
DGo_PA0018: CheA-related protein [K06596]
DGo_PA0013: Response regulator PilH, putative [K02658]
DGo_CA1470: Bacteriophytochrome [K11354; EC 2.7.13.3]
DGo_CA0019: transcriptional regulator [K10914]
ddrI (DGo_CA1040): DdrI, transcriptional regulator, Crp/Fnr family [K10914]
DGo_CA1419: Transcriptional regulator, Crp/Fnr family [K10914]
DGo_CA1535: Transcriptional regulator, Crp/Fnr family [K10914]
DGo_PA0092: Cytochrome b/b6-like protein [K00412]
DGo_PA0086: Cytochrome c oxidase, subunit II [K08738]
cydA (DGo_PA0188): Cytochrome bd ubiquinol oxidase, subunit I [K00425; EC 7.1.1.7]
DGo_PA0189: Cytochrome d ubiquinol oxidase, subunit II [K00426; EC 7.1.1.7]
DGo_CA2293: hypothetical protein [K12340]
DGo_CA2857: Low molecular weight protein-tyrosine-phosphatase [K25307; EC 3.1.3.48]
DGo_CA1658: UDP-N-acetylglucosamine 2-epimerase [K01791; EC 5.1.3.14]
